Fatty acid activation in Loktanella cinnabarina LL 001
Subsystem of EMBL GEMs Loktanella cinnabarina LL 001, a genome-scale metabolic model of Loktanella cinnabarina LL 001. It holds 3 reactions and 2 genes.
The model file names no subsystems; reactions are grouped by the subsystem or pathway that their identifiers have in BiGG, VMH, KEGG or MetaCyc, so a group may be only a fragment of its pathway.

reaction | equation | compartment | EC | gene rule | PMID
FACOAL160: Fatty acid  CoA ligase  hexadecanoate | ATP + CoA + Hexadecanoate (n-C16:0) → AMP + Palmitoyl-CoA (n-C16:0CoA) + Diphosphate | cytosol | 6.2.1.3 | WP_021692576.1 or WP_021694023.1 | -
FACOAL161: Fatty acid  CoA ligase  hexadecenoate | ATP + CoA + Hexadecenoate (n-C16:1) → AMP + Hexadecenoyl-CoA (n-C16:1CoA) + Diphosphate | cytosol | - | WP_021692576.1 or WP_021694023.1 | -
FACOAL181: Fatty acid  CoA ligase  octadecenoate | ATP + CoA + Octadecenoate (n-C18:1) → AMP + Octadecenoyl-CoA (n-C18:1CoA) + Diphosphate | cytosol | - | WP_021692576.1 or WP_021694023.1 | -